Pyruvate oxidation in Martelella mediterranea DSM 17316 MACL11

Genome GCF_002043005.1 (Alphaproteobacteria); 5 of 10 orthologous groups present.

- AcoB, Pyruvate/2-oxoglutarate/acetoin dehydrogenase complex, dehydrogenase (E1) component, beta subunit (COG0022; EC 1.2.4.1): Mame_RS07755 (WP_018067352.1, 729 aa), Mame_RS13845 (WP_018063073.1, 464 aa)
  N(6)-[(R)-lipoyl]-L-lysyl-[protein] + pyruvate + H(+) = N(6)-[(R)-S(8)-acetyldihydrolipoyl]-L-lysyl-[protein] + CO2
- AceF, Pyruvate/2-oxoglutarate dehydrogenase complex, dihydrolipoamide acyltransferase (E2) component (COG0508; EC 2.3.1.12): Mame_RS10540 (WP_018062699.1, 409 aa), Mame_RS13850 (WP_018063074.1, 468 aa), Mame_RS23295 (WP_018063958.1, 429 aa), Mame_RS23300 (WP_018063959.1, 582 aa)
  N(6)-[(R)-dihydrolipoyl]-L-lysyl-[protein] + acetyl-CoA = N(6)-[(R)-S(8)-acetyldihydrolipoyl]-L-lysyl-[protein] + CoA
- PorG, Pyruvate:ferredoxin oxidoreductase or related 2-oxoacid:ferredoxin oxidoreductase, gamma subunit (COG1014; EC 1.2.7.1): Mame_RS01395 (WP_018064726.1, 513 aa)
  2 oxidized [2Fe-2S]-[ferredoxin] + pyruvate + CoA = 2 reduced [2Fe-2S]-[ferredoxin] + acetyl-CoA + CO2 + H(+)
- AcoA, TPP-dependent pyruvate or acetoin dehydrogenase subunit alpha (COG1071; EC 1.2.4.1): Mame_RS07755 (WP_018067352.1, 729 aa), Mame_RS13840 (WP_018063072.1, 340 aa)
  N(6)-[(R)-lipoyl]-L-lysyl-[protein] + pyruvate + H(+) = N(6)-[(R)-S(8)-acetyldihydrolipoyl]-L-lysyl-[protein] + CO2
- AceE, Pyruvate dehydrogenase complex, dehydrogenase (E1) component (COG2609; EC 1.2.4.1): Mame_RS23290 (WP_018063957.1, 895 aa)
  N(6)-[(R)-lipoyl]-L-lysyl-[protein] + pyruvate + H(+) = N(6)-[(R)-S(8)-acetyldihydrolipoyl]-L-lysyl-[protein] + CO2
Not found in this genome: PorA (COG0674), PorB (COG1013), PorD (COG1144), PflD (COG1882), PDC1 (COG3961)
